MapMan bin: Cytoskeleton organisation > microtubular network
Species: Cucumis sativus
Database: MapMan bin assignment (MapMan store resource 536)
Identifier: 20.1
Parent bin: Cytoskeleton organisation
Child terms with annotated genes: Cytoskeleton organisation > microtubular network > alpha-beta-Tubulin heterodimer (12); Cytoskeleton organisation > microtubular network > microtubule Tubulin heterodimer formation (19); Cytoskeleton organisation > microtubular network > Kinesin microtubule-based motor protein activities (49); Cytoskeleton organisation > microtubular network > microtubule dynamics (24)

Cytoskeleton organisation > microtubular network > alpha-beta-Tubulin heterodimer (12):
- csav3_1g007130
- csav3_5g002840
- csav3_3g034310
- csav3_7g007680
- csav3_4g025920
- csav3_1g037170
- csav3_6g044510
- csav3_2g029570
- csav3_4g017500
- csav3_4g000060
- csav3_3g043190
- csav3_1g043560

Cytoskeleton organisation > microtubular network > microtubule Tubulin heterodimer formation (19):
csav3_3g027310 csav3_6g034240 csav3_3g009970 csav3_4g034010 csav3_1g043050 csav3_3g017640 csav3_7g021840 csav3_3g003930 csav3_2g007630 csav3_4g027820 csav3_3g041090 csav3_2g010390 csav3_6g015340 csav3_7g026900 csav3_6g001430 csav3_1g029130 csav3_4g010070 csav3_4g031280 csav3_3g008430

Cytoskeleton organisation > microtubular network > Kinesin microtubule-based motor protein activities (49):
- csav3_1g003530
- csav3_1g004510
- csav3_1g006890
- csav3_1g011320
- csav3_1g024160
- csav3_1g033760
- csav3_1g038470
- csav3_1g039610
- csav3_1g045180
- csav3_2g005260
- csav3_2g012640
- csav3_2g014220
- csav3_2g015170
- csav3_2g025940
- csav3_2g029280
- csav3_2g029620
- csav3_3g000080
- csav3_3g004460
- csav3_3g009580
- csav3_3g015910
- csav3_3g022850
- csav3_3g034910
- csav3_3g037420
- csav3_3g039730
- csav3_3g040260
- csav3_3g047980
- csav3_4g001020
- csav3_4g005820
- csav3_4g007670
- csav3_4g022100
- csav3_4g022110
- csav3_4g024680
- csav3_4g030980
- csav3_4g034600
- csav3_5g002790
- csav3_5g003600
- csav3_5g004730
- csav3_5g027690
- csav3_6g000140
- csav3_6g022300
- csav3_6g034290
- csav3_6g036700
- csav3_6g044610
- csav3_6g045040
- csav3_7g000280
- csav3_7g000390
- csav3_7g021510
- csav3_7g033280
- csav3_ung147160

Cytoskeleton organisation > microtubular network > microtubule dynamics (24):
- csav3_5g026000
- csav3_2g013020
- csav3_2g003950
- csav3_4g005890
- csav3_2g025180
- csav3_3g038240
- csav3_3g023290
- csav3_6g035940
- csav3_2g024570
- csav3_1g005310
- csav3_7g031550
- csav3_3g035550
- csav3_5g026790
- csav3_1g045490
- csav3_1g030890
- csav3_6g034470
- csav3_3g047110
- csav3_6g043540
- csav3_3g046420
- csav3_2g035590
- csav3_6g006820
- csav3_6g033710
- csav3_2g031390
- csav3_6g050790
